A KEGG organism pathway
Organism: Meyerozyma guilliermondii (Eukaryotes > Fungi > Ascomycetes > Pichiomycetes)
Genes are placed on KEGG's reference pathway by orthology. The organism may not use every step.

[Genes]
  PGUG_00058: hypothetical protein [K12828]
  PGUG_00108: hypothetical protein [K12662]
  PGUG_00149: splicing factor YJU2 [K28527]
  PGUG_00340: hypothetical protein [K12621]
  PGUG_00457: hypothetical protein [K12831]
  PGUG_00508: hypothetical protein [K12818; EC 5.6.2.6]
  PGUG_00570: hypothetical protein [K12857]
  PGUG_00617: hypothetical protein [K13107]
  PGUG_00701: hypothetical protein [K12859]
  PGUG_00737: hypothetical protein [K12848]
  PGUG_00798: hypothetical protein [K12623]
  PGUG_00866: NHP2/L7aE family protein YEL026W [K12845]
  PGUG_00916: hypothetical protein [K12882]
  PGUG_01047: hypothetical protein [K13106]
  PGUG_01060: hypothetical protein [K12847]
  PGUG_01305: hypothetical protein [K12811; EC 5.6.2.7]
  PGUG_01309: hypothetical protein [K12819]
  PGUG_01381: hypothetical protein [K12812; EC 5.6.2.7]
  PGUG_01448: hypothetical protein [K11093]
  PGUG_01462: hypothetical protein [K12852]
  PGUG_01538: hypothetical protein [K11092]
  PGUG_01569: similar to translation initiation factor eIF-4A [K13025; EC 5.6.2.7]
  PGUG_01709: hypothetical protein [K11094]
  PGUG_01813: hypothetical protein [K11094]
  PGUG_01836: hypothetical protein [K12860]
  PGUG_01854: hypothetical protein [K12858; EC 5.6.2.7]
  PGUG_01860: hypothetical protein [K12832]
  PGUG_01956: heat shock protein SSB1 [K03283]
  PGUG_02025: similar to potential spliceosomal RNA helicase [K12820; EC 5.6.2.6]
  PGUG_02043: hypothetical protein [K12830]
  PGUG_02090: hypothetical protein [K12817]
  PGUG_02162: hypothetical protein [K12814; EC 5.6.2.6]
  PGUG_02228: hypothetical protein [K10599; EC 2.3.2.27]
  PGUG_02274: hypothetical protein [K11096]
  PGUG_02443: hypothetical protein [K13095]
  PGUG_02446: hypothetical protein [K12869]
  PGUG_02573: hypothetical protein [K12825]
  PGUG_02678: hypothetical protein [K11984]
  PGUG_02772: hypothetical protein [K12816]
  PGUG_02815: pre-mRNA-splicing factor CWC25 [K28450]
  PGUG_02859: hypothetical protein [K12627]
  PGUG_02887: hypothetical protein [K12829]
  PGUG_02919: hypothetical protein [K12843]
  PGUG_02935: hypothetical protein [K11097]
  PGUG_02962: pre-mRNA-splicing factor SPP2 [K28512]
  PGUG_03223: hypothetical protein [K12863]
  PGUG_03238: hypothetical protein [K12821]
  PGUG_03321: hypothetical protein [K12826]
  PGUG_03332: hypothetical protein [K11088]
  PGUG_03385: hypothetical protein [K12880]
  PGUG_03399: hypothetical protein [K12827]
  PGUG_03565: hypothetical protein [K12862]
  PGUG_03598: hypothetical protein [K12833]
  PGUG_03610: hypothetical protein [K12873]
  PGUG_03992: hypothetical protein [K12834]
  PGUG_04031: hypothetical protein [K12823; EC 5.6.2.7]
  PGUG_04120: hypothetical protein [K11086]
  PGUG_04128: hypothetical protein [K12844]
  PGUG_04247: hypothetical protein [K12836]
  PGUG_04814: heat shock protein 70 2 [K03283]
  PGUG_05007: hypothetical protein [K12855]
  PGUG_05130: hypothetical protein [K12883]
  PGUG_05356: hypothetical protein [K12879]
  PGUG_05446: hypothetical protein [K12815; EC 5.6.2.6]
  PGUG_05462: hypothetical protein [K12867]
  PGUG_05624: hypothetical protein [K12870]
  PGUG_05728: hypothetical protein [K11087]
  PGUG_05766: hypothetical protein [K06063]
  PGUG_05818: hypothetical protein [K12868]

This pathway is Spliceosome - Meyerozyma guilliermondii.
KEGG pathway pgu03040
Class: Genetic Information Processing > Transcription

After transcription, eukaryotic mRNA precursors contain protein-coding exons and noncoding introns. In the following splicing, introns are excised and exons are joined by a macromolecular complex, the spliceosome. The standard spliceosome is made up of five small nuclear ribonucleoproteins (snRNPs), U1, U2, U4, U5, and U6 snRNPs, and several spliceosome-associated proteins (SAPs). Spliceosomes are not a simple stable complex, but a dynamic family of particles that assemble on the mRNA precursor and help fold it into a conformation that allows transesterification to proceed. Various spliceosome forms (e.g. A-, B- and C-complexes) have been identified.
